Transport in Clostridium collagenovorans DSM 3089
Subsystem of EMBL GEMs Clostridium collagenovorans DSM 3089, a genome-scale metabolic model of Clostridium collagenovorans DSM 3089. It holds 54 reactions and 73 genes.
The model file names no subsystems; reactions are grouped by the subsystem or pathway that their identifiers have in BiGG, VMH, KEGG or MetaCyc, so a group may be only a fragment of its pathway.

1. Adenosine transport in via proton symport (ADNt2)
   Adenosine [extracellular space] + H+ [extracellular space] => Adenosine [cytosol] + H+ [cytosol]
   Genes: WP_072829217.1

2. Calcium efflux  via ABC system (CA2abc1), EC 3.6.3, 3.6.3.8
   ATP [cytosol] + Calcium [cytosol] + H2O [cytosol] => ADP [cytosol] + H+ [cytosol] + Phosphate [cytosol] + Calcium [extracellular space]
   Genes: WP_072830531.1

3. Calcium transport inout via proton antiporter (CAt4)
   Calcium [cytosol] + H+ [extracellular space] <=> H+ [cytosol] + Calcium [extracellular space]
   Genes: WP_072832376.1

4. Cadmium transport out via ABC system (CD2abc1), EC 3.6.3.46
   ATP [cytosol] + Cadmium [cytosol] + H2O [cytosol] => ADP [cytosol] + H+ [cytosol] + Phosphate [cytosol] + Cadmium [extracellular space]
   Genes: WP_084666157.1

5. Citrate transport in via Ni complex (CITt12)
   Citrate [extracellular space] + H+ [extracellular space] + Nickel [extracellular space] => Citrate [cytosol] + H+ [cytosol] + Nickel [cytosol]

6. Cobalt transport via ABC system (COabc)
   ATP [cytosol] + H2O [cytosol] + Co2+ [extracellular space] => ADP [cytosol] + Co2+ [cytosol] + H+ [cytosol] + Phosphate [cytosol]
   Genes: (WP_072830140.1 and WP_072830142.1 and WP_084666029.1) or (WP_072831535.1 and WP_072831536.1 and WP_072831537.1)

7. Copper export via ATPase (Cut1), EC 3.6.3.4
   ATP [cytosol] + Cu2+ [cytosol] + H2O [cytosol] => ADP [cytosol] + H+ [cytosol] + Phosphate [cytosol] + Cu2+ [extracellular space]
   Genes: WP_072831384.1

8. Cytidine transport in via proton symport (CYTDt2)
   Cytidine [extracellular space] + H+ [extracellular space] => Cytidine [cytosol] + H+ [cytosol]
   Genes: WP_072829217.1

9. D-alanine transport via proton symport (DALAt2r)
   D-Alanine [extracellular space] + H+ [extracellular space] <=> D-Alanine [cytosol] + H+ [cytosol]
   Genes: WP_072828972.1

10. Dodecanoate transport via proton symport (DDCAt2pp)
   Dodecanoate (n-C12:0) [periplasm] + H+ [periplasm] => Dodecanoate (n-C12:0) [cytosol] + H+ [cytosol]

11. Dipeptide transport via ABC system  cgly (DIPEPabc15)
   ATP [cytosol] + H2O [cytosol] + Cys-Gly [extracellular space] => ADP [cytosol] + Cys-Gly [cytosol] + H+ [cytosol] + Phosphate [cytosol]
   Genes: WP_072831257.1 and WP_072831261.1 and WP_072831262.1 and WP_072831263.1

12. D-serine transport via proton symport (DSERt2)
   H+ [extracellular space] + D-Serine [extracellular space] <=> H+ [cytosol] + D-Serine [cytosol]

13. Ethanolamine transport inout via proton symport (ETHAt6)
   Ethanolamine [extracellular space] + H+ [extracellular space] => Ethanolamine [cytosol] + H+ [cytosol]
   Genes: WP_072829765.1

14. Iron (II) transport via ABC system (FE2abc)
   ATP [cytosol] + H2O [cytosol] + Fe2+ [extracellular space] => ADP [cytosol] + Fe2+ [cytosol] + H+ [cytosol] + Phosphate [cytosol]
   Genes: WP_072829185.1 or (WP_072829933.1 and WP_072829935.1) or (WP_072831863.1 and WP_072831864.1)

15. Iron (III) transport via ABC system (FE3abc), EC 3.6.3.30
   ATP [cytosol] + H2O [cytosol] + Fe3+ [extracellular space] => ADP [cytosol] + Fe3+ [cytosol] + H+ [cytosol] + Phosphate [cytosol]
   Genes: WP_072830389.1 and WP_072830393.1 and WP_072832449.1

16. Folate transport via proton simport (FOLt)
   H+ [extracellular space] + Folate [extracellular space] <=> H+ [cytosol] + Folate [cytosol]

17. Formate transport in via proton symport (FORt2)
   Formate [extracellular space] + H+ [extracellular space] => Formate [cytosol] + H+ [cytosol]
   Genes: WP_072831345.1

18. Galactitol transport via PEP:Pyr PTS (GALTpts)
   Phosphoenolpyruvate [cytosol] + Galactitol [extracellular space] => Galactitol 1-phosphate [cytosol] + Pyruvate [cytosol]

19. L-glutamate transport via ABC system (GLUabc), EC 3.6.3.21
   ATP [cytosol] + H2O [cytosol] + L-Glutamate [extracellular space] => ADP [cytosol] + L-Glutamate [cytosol] + H+ [cytosol] + Phosphate [cytosol]
   Genes: WP_072830481.1 and WP_072831942.1

20. L glutamate transport via proton symport  reversible (GLUt2r)
   L-Glutamate [extracellular space] + H+ [extracellular space] <=> L-Glutamate [cytosol] + H+ [cytosol]
   Genes: WP_072829175.1 or WP_072830013.1

21. Na+/glutamate symport (GLUt4)
   L-Glutamate [extracellular space] + Sodium [extracellular space] => L-Glutamate [cytosol] + Sodium [cytosol]
   Genes: WP_072830013.1

22. Glycine betaine transport via proton symport, reversible (GLYBt2r)
   Glycine betaine [extracellular space] + H+ [extracellular space] <=> Glycine betaine [cytosol] + H+ [cytosol]
   Genes: WP_072831061.1 or WP_072831787.1

23. Hexadecanoate transport via proton symport (HDCAt2pp)
   H+ [periplasm] + Hexadecanoate (n-C16:0) [periplasm] => H+ [cytosol] + Hexadecanoate (n-C16:0) [cytosol]

24. L histidine reversible transport via proton symport (HISt2r)
   H+ [extracellular space] + L-Histidine [extracellular space] <=> H+ [cytosol] + L-Histidine [cytosol]

25. L isoleucine reversible transport via proton symport (ILEt2r)
   H+ [extracellular space] + L-Isoleucine [extracellular space] <=> H+ [cytosol] + L-Isoleucine [cytosol]
   Genes: WP_072831934.1

26. L leucine reversible transport via proton symport (LEUt2r)
   H+ [extracellular space] + L-Leucine [extracellular space] <=> H+ [cytosol] + L-Leucine [cytosol]
   Genes: WP_072831934.1

27. Malate HNa lactate antiporter (MALt10)
   L-Lactate [cytosol] + Sodium [cytosol] + 2 H+ [extracellular space] + L-Malate [extracellular space] => 2 H+ [cytosol] + L-Malate [cytosol] + L-Lactate [extracellular space] + Sodium [extracellular space]
   Genes: WP_072832638.1

28. Maltose transport via ABC system (MALTabc), EC 3.6.3.19
   ATP [cytosol] + H2O [cytosol] + Maltose [extracellular space] => ADP [cytosol] + H+ [cytosol] + Maltose [cytosol] + Phosphate [cytosol]

29. L-methionine transport via ABC system (METabc)
   ATP [cytosol] + H2O [cytosol] + L-Methionine [extracellular space] => ADP [cytosol] + H+ [cytosol] + L-Methionine [cytosol] + Phosphate [cytosol]
   Genes: WP_072831452.1 and WP_072831453.1 and WP_072831454.1

30. L methionine S oxide transport via ABC system (METSabc)
   ATP [cytosol] + H2O [cytosol] + L Methionine S oxide [extracellular space] => ADP [cytosol] + H+ [cytosol] + Phosphate [cytosol] + L Methionine S oxide [cytosol]
   Genes: WP_072831452.1 and WP_072831453.1 and WP_072831454.1

31. L methionine R oxide transport via ABC system (METSRabc)
   ATP [cytosol] + H2O [cytosol] + L methionine R oxide [extracellular space] => ADP [cytosol] + H+ [cytosol] + Phosphate [cytosol] + L methionine R oxide [cytosol]
   Genes: WP_072831452.1 and WP_072831453.1 and WP_072831454.1

32. Magnesium transport via ABC system (MG2abc), EC 3.6.3.2
   ATP [cytosol] + H2O [cytosol] + Magnesium [extracellular space] => ADP [cytosol] + H+ [cytosol] + Magnesium [cytosol] + Phosphate [cytosol]
   Genes: WP_072831586.1

33. Magnesium transport in/out via permease (no H+) (MGt5)
   Magnesium [extracellular space] => Magnesium [cytosol]
   Genes: WP_072830205.1 or WP_072832382.1 or WP_072832443.1

34. Manganese transport via ABC system (MNabc), EC 3.6.3.35
   ATP [cytosol] + H2O [cytosol] + Mn2+ [extracellular space] => ADP [cytosol] + H+ [cytosol] + Mn2+ [cytosol] + Phosphate [cytosol]
   Genes: WP_072832576.1 and WP_072832577.1 and WP_072832578.1

35. Methanesulfonate transport via ABC system (MSO3abc)
   ATP [cytosol] + H2O [cytosol] + Methanesulfonate [extracellular space] => ADP [cytosol] + H+ [cytosol] + Methanesulfonate [cytosol] + Phosphate [cytosol]
   Genes: WP_072829029.1 and WP_072829031.1 and WP_072829032.1

36. Sodium proton antiporter (H:NA is 2) (NAt3_2)
   Sodium [cytosol] + 2 H+ [extracellular space] => 2 H+ [cytosol] + Sodium [extracellular space]
   Genes: WP_072831296.1 and WP_072832638.1

37. O-antigen unit (O5) translocase (OAO5t3pp)
   H+ [periplasm] + Undecaprenyl diphosphate galactose-rhamnose-mannose-abequose-acetyl [cytosol] => H+ [cytosol] + Undecaprenyl diphosphate galactose-rhamnose-mannose-abequose-acetyl [periplasm]

38. O-antigen unit (O5) translocase (OAO5t3ex)
   Undecaprenyl diphosphate galactose-rhamnose-mannose-abequose-acetyl [periplasm] => Undecaprenyl diphosphate galactose-rhamnose-mannose-abequose-acetyl [extracellular space]

39. Octadecanoate transport via proton symport (OCDCAt2pp)
   H+ [periplasm] + Octadecanoate (n-C18:0) [periplasm] => H+ [cytosol] + Octadecanoate (n-C18:0) [cytosol]

40. Octadecenoate transport via proton symport (OCDCEAt2pp)
   H+ [periplasm] + Octadecenoate (n-C18:1) [periplasm] => H+ [cytosol] + Octadecenoate (n-C18:1) [cytosol]

41. Phosphate transport via ABC system (PIabc), EC 3.6.3.27
   ATP [cytosol] + H2O [cytosol] + Phosphate [extracellular space] => ADP [cytosol] + H+ [cytosol] + 2 Phosphate [cytosol]
   Genes: WP_072829298.1 or (WP_072832309.1 and WP_072832310.1 and WP_072832311.1 and WP_072832312.1) or (WP_072829292.1 and WP_072829294.1 and WP_072829296.1 and WP_072829298.1 and WP_072832312.1)

42. Phosphate transport in/out via three Na+ symporter (PIt7)
   3 Sodium [extracellular space] + Phosphate [extracellular space] => 3 Sodium [cytosol] + Phosphate [cytosol]
   Genes: WP_072831530.1

43. Riboflavin transport in via proton symport (RIBFLVt2)
   H+ [extracellular space] + Riboflavin [extracellular space] => H+ [cytosol] + Riboflavin [cytosol]
   Genes: WP_072831576.1

44. Ferredoxin:NAD oxidoreductase ( 2 protons traslocation) (RNF)
   3 H+ [cytosol] + Nicotinamide adenine dinucleotide [cytosol] + Ferredoxin (reduced form 4:2) [cytosol] => Nicotinamide adenine dinucleotide - reduced [cytosol] + 2 H+ [extracellular space] + Ferredoxin (oxidized form 4:2) [cytosol]
   Genes: WP_072829912.1 and WP_072829914.1 and WP_072829915.1 and WP_072829917.1 and WP_072829919.1 and WP_072829921.1

45. Sulfate transport in via proton symport (SO4t2)
   H+ [extracellular space] + Sulfate [extracellular space] => H+ [cytosol] + Sulfate [cytosol]
   Genes: WP_072831315.1 or WP_072831387.1

46. Sulfur diffusion (St)
   Sulfur [extracellular space] <=> Sulfur [cytosol]
   Genes: none (spontaneous)

47. Thymidine transport in via proton symport (THMDt2)
   H+ [extracellular space] + Thymidine [extracellular space] => H+ [cytosol] + Thymidine [cytosol]
   Genes: WP_072829217.1

48. L tryptophan reversible transport via proton symport (TRPt2r)
   H+ [extracellular space] + L-Tryptophan [extracellular space] <=> H+ [cytosol] + L-Tryptophan [cytosol]
   Genes: WP_072831765.1

49. Tetradecanoate transport via proton symport (TTDCAt2pp)
   H+ [periplasm] + Tetradecanoate (n-C14:0) [periplasm] => H+ [cytosol] + Tetradecanoate (n-C14:0) [cytosol]

50. Uracil transport in via proton symport (URAt2)
   H+ [extracellular space] + Uracil [extracellular space] => H+ [cytosol] + Uracil [cytosol]
   Genes: WP_072829547.1

51. L valine reversible transport via proton symport (VALt2r)
   H+ [extracellular space] + L-Valine [extracellular space] <=> H+ [cytosol] + L-Valine [cytosol]
   Genes: WP_072831934.1

52. Zinc transport via ABC system (ZNabc), EC 3.6.3.5
   ATP [cytosol] + H2O [cytosol] + Zinc [extracellular space] => ADP [cytosol] + H+ [cytosol] + Phosphate [cytosol] + Zinc [cytosol]
   Genes: WP_072832576.1 and WP_072832577.1 and WP_072832578.1

53. D-ribose transport via ABC system (RIBabc), EC 3.6.3.17
   ATP [cytosol] + H2O [cytosol] + D-Ribose [extracellular space] => ADP [cytosol] + H+ [cytosol] + Phosphate [cytosol] + D-Ribose [cytosol]
   Genes: (WP_072831650.1 and WP_072832455.1 and WP_072832456.1 and WP_072832458.1) or (WP_072832455.1 and WP_072832456.1 and WP_072832457.1 and WP_072832458.1)

54. D ribose transport out via ABC system (RIBabc1)
   ATP [cytosol] + H2O [cytosol] + D-Ribose [cytosol] => ADP [cytosol] + H+ [cytosol] + Phosphate [cytosol] + D-Ribose [extracellular space]
   Genes: WP_072831650.1 and WP_072832455.1 and WP_072832456.1 and WP_072832458.1